AGORA2 Streptococcus parauberis KRS 02109: Histidine metabolism
Organism: Streptococcus parauberis KRS 02109
6 reactions and 11 genes.

reaction | equation | compartment | EC | gene rule | PMID
Histidase | L-histidine => Ammonium + Urocanate | cytosol | 4.3.1.3 | WP_003106385.1 or SPJ2_RS01195 | -
Urocanase | H2O + Urocanate => 4-Imidazolone-5-propanoate | cytosol | 4.2.1.49 | SPJ2_RS01165 or WP_003106380.1 | -
Imidazolonepropionase | 4-Imidazolone-5-propanoate + H2O => N-Formimidoyl-L-glutamate + H+ | cytosol | 3.5.2.7 | SPJ2_RS01160 or WP_003106379.1 | -
formimidoylglutamase | N-Formimidoyl-L-glutamate + H2O + H+ => Formamide + L-glutamate | cytosol | 3.5.3.8 | SPJ2_RS01200 or SPJ2_RS07360 | -
Histidine Decarboxylase | H+ + L-histidine => CO2 + Histamine | cytosol | 4.1.1.22, 4.1.1.28 | WP_003106401.1 or SPJ2_RS01260 | -
N-Formyl-L-aspartate amidohydrolase | H2O + N-Formyl-L-aspartate <=> L-aspartate + Formate | cytosol | - | SPJ2_RS08115 | -